# Starch and sucrose metabolism - Anser cygnoides (swan goose)
KEGG pathway acyg00500
Organism: Anser cygnoides (swan goose) (Eukaryotes > Animals > Birds > Anseriformes)
Projected from a reference pathway through KEGG orthologs, so not all of it need apply to this organism.
Class: Metabolism > Carbohydrate metabolism

## Glycogen biosynthesis, glucose-1P => glycogen/starch (module M00854, complete in this genome)
Step 1: D-Glucose 1-phosphate => UDP-glucose. UTP + D-Glucose 1-phosphate <=> Diphosphate + UDP-glucose (R00289, EC 2.7.7.9). Catalysed by UTP--glucose-1-phosphate uridylyltransferase: UGP2 (106045603).
Step 2: UDP-glucose => Amylose. UDP-glucose + Amylose <=> UDP + Amylose (R00292, EC 2.4.1.11). Catalysed by glycogen synthase: GYS2 (106038297), 136788644, 136789315; glycogenin: GYG2 (106035748), GYG1 (106047693).
Step 3: From the substrate of step 1: D-Glucose 1-phosphate => ADP-glucose. Reaction R00948. No gene is listed for this step.
Step 4: ADP-glucose => Amylose. Reaction R02421. No gene is listed for this step.
Step 5: Amylose <=> Starch (R02110, EC 2.4.1.18). Catalysed by 1,4-alpha-glucan branching enzyme: GBE1 (106040218).

## Glycogen degradation, glycogen => glucose-6P (module M00855, complete in this genome)
Step 1: Starch => D-Glucose 1-phosphate. Starch + Orthophosphate <=> Amylose + D-Glucose 1-phosphate (R02111, EC 2.4.1.1). Catalysed by glycogen phosphorylase: PYGB (106044725), PYGL (106049305), 136788781, 136789273; glycogen debranching enzyme: AGL (106039458).
Step 2: D-Glucose 1-phosphate <=> D-Glucose 6-phosphate (R08639, EC 5.4.2.2). Catalysed by phosphoglucomutase: PGM1 (106032919).

## Further reactions
* D-Glucose => D-Glucose 6-phosphate. ATP + D-Glucose <=> ADP + D-Glucose 6-phosphate (R00299, EC 2.7.1.1, 2.7.1.2). Catalysed by hexokinase: 106030903, 106030908, HK2 (106048916), HK3 (106049507); glucokinase: GCK (125180994).
* D-Glucose 6-phosphate => D-Glucose. D-Glucose 6-phosphate + H2O <=> D-Glucose + Orthophosphate (R00303, EC 3.1.3.9). Catalysed by glucose-6-phosphatase: G6PC2 (106029962), G6PC1 (106048005).
* D-Glucose 6-phosphate <=> D-Fructose 6-phosphate (R00771, EC 5.3.1.9). Catalysed by glucose-6-phosphate isomerase: GPI (106033233).
* D-Glucose 1-phosphate => alpha-D-Glucose 1,6-bisphosphate. 3-Phospho-D-glyceroyl phosphate + D-Glucose 1-phosphate <=> 3-Phospho-D-glycerate + alpha-D-Glucose 1,6-bisphosphate (R01660, EC 2.7.1.106). Catalysed by glucose-1,6-bisphosphate synthase: PGM2L1 (106042397).
* Cellobiose => D-Glucose. Cellobiose + H2O <=> 2 D-Glucose (R00306, EC 3.2.1.21). Catalysed by beta-glucosidase: 106037904; beta-glucosidase: 106033453.
* Cellodextrin => Cellobiose + D-Glucose. Cellodextrin + (n-2) H2O <=> (n-2) D-Glucose + Cellobiose (R02887, EC 3.2.1.21). Catalysed by beta-glucosidase: 106037904; beta-glucosidase: 106033453.
* Starch => D-Glucose. Starch + H2O <=> D-Glucose + Starch (R01790, EC 3.2.1.3). Catalysed by maltase-glucoamylase: SI (106032152), 106049821.
* Starch <=> Dextrin + Maltose (R02112, EC 3.2.1.1). Catalysed by alpha-amylase: 106039386, 136791324, 136791325, 136791326, 136791327.
* Maltose => D-Glucose. Maltose + H2O <=> 2 D-Glucose (R00028, EC 3.2.1.20). Catalysed by alpha-glucosidase: 106042005; maltase-glucoamylase: SI, 106049821; lysosomal alpha-glucosidase: 106033539, GAA (106046740); neutral alpha-glucosidase C: GANC (106042884).
* Dextrin => D-Glucose. Dextrin + H2O <=> D-Glucose + Dextrin (R01791, EC 3.2.1.3). Catalysed by maltase-glucoamylase: SI, 106049821.
* Maltodextrin => Maltose. Maltodextrin + H2O <=> Maltose (R11262, EC 3.2.1.1). Catalysed by alpha-amylase: 106039386, 136791324, 136791325, 136791326, 136791327.
* UDP-glucose => D-Glucose 1-phosphate. UDP-glucose + H2O <=> UMP + D-Glucose 1-phosphate (R00287, EC 3.6.1.9). Catalysed by ectonucleotide pyrophosphatase/phosphodiesterase family member 1/3: ENPP3 (106032498), ENPP1 (106032499).
* Sucrose => D-Glucose + D-Fructose. Sucrose + H2O <=> D-Fructose + D-Glucose (R00801, EC 3.2.1.20). Catalysed by alpha-glucosidase: 106042005; maltase-glucoamylase: SI, 106049821; lysosomal alpha-glucosidase: 106033539, GAA; neutral alpha-glucosidase C: GANC.
* D-Fructose => D-Fructose 6-phosphate. ATP + D-Fructose <=> ADP + D-Fructose 6-phosphate (R00760, EC 2.7.1.1). Catalysed by hexokinase: 106030903, 106030908, HK2, HK3.
* beta-D-Glucoside => D-Glucose. beta-D-Glucoside + H2O <=> D-Glucose + ROH (R03527, EC 3.2.1.21). Catalysed by beta-glucosidase: 106037904; beta-glucosidase: 106033453.

## Other genes on the map
* PGM2 (106039078): phosphoglucomutase-2 isoform X1 [K15779; EC 5.4.2.2, 5.4.2.7]

## Modules complete in this genome
* Glycogen degradation, glycogen => glucose-6P (M00855)
* Glycogen biosynthesis, glucose-1P => glycogen/starch (M00854)
